AGORA2 Veillonella atypica ACS 134 V Col7a: Nucleotide interconversion
Organism: Veillonella atypica ACS 134 V Col7a
52 reactions and 34 genes.

reaction | equation | compartment | EC | gene rule | PMID
ADK1: Adenylate Kinase | AMP + ATP <-> 2 ADP | cytosol | 2.7.4.3 | 866778.4.1709_17.peg | -
ADK3: Adentylate Kinase (GTP) | AMP + GTP <-> ADP + GDP | cytosol | 2.7.4.10, 2.7.4.4 | 866778.4.1709_17.peg | -
ADNK1: Adenosine Kinase | Adenosine + ATP -> ADP + AMP + H+ | cytosol | 2.7.1.20, 2.7.1.74 | WP_005381049.1 or HMPREF9684_RS06660 | -
ADPRDP: ADPribose Diphosphatase | ADPribose + H2O -> AMP + 2 H+ + alpha-D-Ribose 5-phosphate | cytosol | 3.6.1.13 | HMPREF9684_RS06640 | -
BPNT: 3, 5-Bisphosphate Nucleotidase | H2O + adenosine 3,5-bismonophosphate(4-) -> AMP + phosphate | cytosol | 3.1.3.7, 3.1.3.97 | - | -
CYTK1: Cytidylate Kinase (CMP) | ATP + CMP <-> ADP + CDP | cytosol | 2.7.4.14, 2.7.4.25 | HMPREF9684_RS07770 or WP_005381357.1 | -
ADK5: adenylate kinase (CTP) | AMP + CTP <-> ADP + CDP | cytosol | - | 866778.4.1709_17.peg | -
NDPK3: Nucleoside-Diphosphate Kinase (ATP:CDP) | ATP + CDP <-> ADP + CTP | cytosol | 2.7.4.6 | HMPREF9684_RS02270 or ndk | -
RNTR3: ribonucleoside-triphosphate reductase (CTP) | CTP + Reduced thioredoxin -> dCTP + H2O + Oxidized thioredoxin | cytosol | 1.17.4.2 | HMPREF9684_RS06205 | -
ADK8: adenylate kinase (dCTP) | AMP + dCTP <-> ADP + dCDP | cytosol | - | 866778.4.1709_17.peg | -
CYTK2: Cytidylate Kinase (dCMP) | ATP + dCMP <-> ADP + dCDP | cytosol | 2.7.4.13, 2.7.4.14, 2.7.4.25 | WP_005381357.1 or HMPREF9684_RS07770 | -
NDPK7: Nucleoside-Diphosphate Kinase (ATP:dCDP) | ATP + dCDP <-> ADP + dCTP | cytosol | 2.7.4.6 | HMPREF9684_RS02270 or ndk | -
RNDR3: Ribonucleoside-Diphosphate Reductase (CDP) | CDP + Reduced thioredoxin -> dCDP + H2O + Oxidized thioredoxin | cytosol | 1.17.4.1 | HMPREF9684_RS01615 or HMPREF9684_RS01610 | -
DGK1: Deoxyguanylate Kinase (dGMP:ATP) | ATP + dGMP <-> ADP + dGDP | cytosol | 2.7.4.12, 2.7.4.13, 2.7.4.8 | (gmk or HMPREF9684_RS00955) or (HMPREF9684_RS00955 or gmk) | -
ADK9: adenylate kinase (dGTP) | AMP + dGTP <-> ADP + dGDP | cytosol | - | 866778.4.1709_17.peg | -
NDPK5: Nucleoside-Diphosphate Kinase (ATP:dGDP) | ATP + dGDP <-> ADP + dGTP | cytosol | 2.7.4.6 | HMPREF9684_RS02270 or ndk | -
NTPTP1: Nucleoside triphosphate tripolyhydrolase | dGTP + H2O -> Deoxyguanosine + triphosphate(5-) | cytosol | 3.1.5.1 | HMPREF9684_RS00150 or WP_005379147.1 | -
ADK2: adenylate kinase (Inorganic triphosphate) | AMP + triphosphate(5-) <-> ADP + Diphosphate | cytosol | 2.7.4.3 | HMPREF9684_RS08920 or O3598_RS07010 | -
DURIPP: Deoxyuridine Phosphorylase | Deoxyuridine + phosphate <-> 2-Deoxy-D-ribose 1-phosphate + uracil | cytosol | 2.4.2.1, 2.4.2.2, 2.4.2.3, 2.4.2.4 | HMPREF9684_RS04070 or WP_005380177.1 | -
HXAND: hypoxanthine dehydrogenase | H2O + Hypoxanthine + NAD+ -> H+ + NADH + Xanthine | cytosol | 1.17.1.4 | HMPREF9684_RS01340 or HMPREF9684_RS01345 | -
NDPK1: Nucleoside-Diphosphate Kinase (ATP:GDP) | ATP + GDP <-> ADP + GTP | cytosol | 2.7.4.6 | HMPREF9684_RS02270 or ndk | -
NDPK10: Nucleoside-Diphosphate Kinase (ATP:DIDP) | ATP + dIDP <-> ADP + dITP(4-) | cytosol | 2.7.4.6 | ndk | -
NDPK2: Nucleoside-Diphosphate Kinase (ATP:UDP) | ATP + UDP <-> ADP + UTP | cytosol | 2.7.4.6 | 866778.4.446_16.peg | -
CTPS1: CTP Synthase (NH3) | ATP + Ammonium + UTP -> ADP + CTP + 2 H+ + phosphate | cytosol | 6.3.4.2 | HMPREF9684_RS02125 or (HMPREF9684_RS07480 or O3598_RS07525) | -
RNTR4: ribonucleoside-triphosphate reductase (UTP) | Reduced thioredoxin + UTP -> dUTP + H2O + Oxidized thioredoxin | cytosol | 1.17.4.2 | HMPREF9684_RS06205 | -
ADK11: adenylate kinase (dUTP) | AMP + dUTP <-> ADP + dUDP | cytosol | - | 866778.4.1709_17.peg | -
NDPK6: Nucleoside-Diphosphate Kinase (ATP:dUDP) | ATP + dUDP <-> ADP + dUTP | cytosol | 2.7.4.6 | HMPREF9684_RS02270 or ndk | -
URIDK3: ATP:dUMP Phosphotransferase | ATP + dUMP <-> ADP + dUDP | cytosol | 3.2.1.18 | HMPREF9684_RS00955 or gmk | -
UTPATPT: Uridine triphosphate:AMP phosphotransferase | AMP + UTP <-> ADP + UDP | cytosol | 2.7.4.10 | 866778.4.1709_17.peg | -
NPPH: ATP:nucleoside-phosphate phosphotransferase | ATP + Nucleoside phosphate <-> ADP + Nucleoside diphosphate | cytosol | - | gmk or HMPREF9684_RS00955 | -
RNDR1: Ribonucleoside-Diphosphate Reductase (ADP) | ADP + Reduced thioredoxin -> dADP + H2O + Oxidized thioredoxin | cytosol | 1.17.4.1 | HMPREF9684_RS01615 or HMPREF9684_RS01610 | -
ADK7: adenylate kinase (dATP) | AMP + dATP <-> ADP + dADP | cytosol | - | 866778.4.1709_17.peg | -
GK2: guanylate kinase (GMPdATP) | dATP + GMP <-> dADP + GDP | cytosol | 2.7.4.8 | HMPREF9684_RS00955 or gmk | -
NDPK8: Nucleoside-Diphosphate Kinase (ATP:dADP) | ATP + dADP <-> ADP + dATP | cytosol | 2.7.4.6 | HMPREF9684_RS02270 or ndk | -
r0345: ATP:AMP Phosphotransferase Ec:2.7.4.11 | ATP + dAMP(2-) <-> ADP + dADP | cytosol | 2.7.4.11 | HMPREF9684_RS08920 or O3598_RS07010 | -
RNDR2: Ribonucleoside-Diphosphate Reductase (GDP) | GDP + Reduced thioredoxin -> dGDP + H2O + Oxidized thioredoxin | cytosol | 1.17.4.1 | HMPREF9684_RS01615 or HMPREF9684_RS01610 | -
RNDR4: Ribonucleoside-Diphosphate Reductase (UDP) | Reduced thioredoxin + UDP -> dUDP + H2O + Oxidized thioredoxin | cytosol | 1.17.4.1 | HMPREF9684_RS01615 or HMPREF9684_RS01610 | -
RNTR1: ribonucleoside-triphosphate reductase (ATP) | ATP + Reduced thioredoxin -> dATP + H2O + Oxidized thioredoxin | cytosol | 1.17.4.2 | HMPREF9684_RS06205 | -
RNTR2: ribonucleoside-triphosphate reductase (GTP) | GTP + Reduced thioredoxin -> dGTP + H2O + Oxidized thioredoxin | cytosol | 1.17.4.2 | HMPREF9684_RS06205 | -
TMDS: Thymidylate Synthase | dUMP + 5,10-Methylenetetrahydrofolate -> 7,8-Dihydrofolate + dTMP | cytosol | 2.1.1.45 | 866778.4.145_20.peg | -
DTMPK: DTMP Kinase | ATP + dTMP -> ADP + dTDP | cytosol | 2.7.4.12, 2.7.4.13, 2.7.4.9 | O3598_RS02660 or HMPREF9684_RS05835 | -
ADK10: adenylate kinase (dTTP) | AMP + dTTP <-> ADP + dTDP | cytosol | - | 866778.4.1709_17.peg | -
NDPK4: Nucleoside-Diphosphate Kinase (ATP:dTDP) | ATP + dTDP <-> ADP + dTTP | cytosol | 2.7.4.6 | HMPREF9684_RS02270 or ndk | -
UMPK: UMP Kinase | ATP + UMP <-> ADP + UDP | cytosol | 2.7.4.14, 2.7.4.22, 2.7.4.4 | (HMPREF9684_RS08920 or O3598_RS07010) or (HMPREF9684_RS00955 or gmk) | -
r1384: Guanosine Aminohydrolase | Guanosine + H2O + H+ <-> Ammonium + xanthosine | cytosol | 3.5.4.15 | HMPREF9684_RS07930 or WP_005381537.1 | -
ADSS: Adenylosuccinate Synthase | L-aspartate + GTP + IMP -> N6-(1,2-Dicarboxyethyl)-AMP + GDP + 2 H+ + phosphate | cytosol | 6.3.4.4 | 866778.4.1396.peg | -
CYTDK3: ITPcytidine 5-phosphotransferase | Cytidine + ITP(3-) -> CMP + H+ + IDP(3-) | cytosol | 2.7.4.14 | HMPREF9684_RS07770 or WP_005381357.1 | -
NDPK9: Nucleoside-Diphosphate Kinase (ATP:IDP) | ATP + IDP(3-) <-> ADP + ITP(3-) | cytosol | 2.7.4.6 | HMPREF9684_RS02270 or ndk | -
GK1: Guanylate Kinase (GMP:ATP) | ATP + GMP <-> ADP + GDP | cytosol | 2.7.4.8 | (HMPREF9684_RS00955 or gmk) or (HMPREF9684_RS00955 or gmk) | -
GMPR: GMP Reductase | GMP + 2 H+ + NADPH -> IMP + NADP+ + Ammonium | cytosol | 1.7.1.7 | 866778.4.953.peg | -
IMPD: IMP Dehydrogenase | H2O + IMP + NAD+ -> H+ + NADH + Xanthosine 5-phosphate | cytosol | 1.1.1.205 | 866778.4.1604_19.peg | -
GMPS2: GMP Synthase | ATP + L-glutamine + H2O + Xanthosine 5-phosphate -> AMP + L-glutamate + GMP + 2 H+ + Diphosphate | cytosol | 6.3.5.2 | 866778.4.28_17.peg | -

Genes: 866778.4.1709_17.peg, HMPREF9684_RS08920, O3598_RS07010, WP_005381049.1, HMPREF9684_RS06660, HMPREF9684_RS06640, 866778.4.1396.peg, HMPREF9684_RS02125, HMPREF9684_RS07480, O3598_RS07525, HMPREF9684_RS07770, WP_005381357.1, gmk, HMPREF9684_RS00955, O3598_RS02660, HMPREF9684_RS05835, HMPREF9684_RS04070, WP_005380177.1, 866778.4.953.peg, 866778.4.28_17.peg, HMPREF9684_RS01340, HMPREF9684_RS01345, 866778.4.1604_19.peg, HMPREF9684_RS02270, ndk, 866778.4.446_16.peg, HMPREF9684_RS00150, WP_005379147.1, HMPREF9684_RS01615, HMPREF9684_RS01610, HMPREF9684_RS06205, 866778.4.145_20.peg, HMPREF9684_RS07930, WP_005381537.1